Organism: Olea europaea
Source: MapMan bin assignment (PLAZA 5.0)

Component (2):
Oeu039967.1, Oeu002508.1

MapMan bin: RNA biosynthesis > RNA polymerase II-dependent transcription > transcription elongation > SPT4-SPT5 transcription elongation complex
Identifier: 15.3.5.3
Parent bin: RNA biosynthesis > RNA polymerase II-dependent transcription > transcription elongation
Child terms with annotated genes: RNA biosynthesis > RNA polymerase II-dependent transcription > transcription elongation > SPT4-SPT5 transcription elongation complex > component SPT4 (2)
